One subsystem of Gut microbiome atlas model msp_0997, a genome-scale metabolic model of unclassified Prevotella (metagenomic species pangenome msp_0997): 11 reactions.
The model file names no subsystems; reactions are grouped by the subsystem or pathway that their identifiers have in BiGG, VMH, KEGG or MetaCyc, so a group may be only a fragment of its pathway.

- H+ + Oxalosuccinate => CO2 + 2-Oxoglutarate in the cytosol. Oxalosuccinate:NADP+ oxidoreductase (decarboxylating) (EC 1.1.1.42), no gene assigned.
- CoA + 2-Oxoglutarate + 2 Oxidizedferredoxin => CO2 + 2 H+ + Succinyl-CoA + 2 Reducedferredoxin in the cytosol. 2-oxoglutarate:ferredoxin oxidoreductase (decarboxylating) (EC 1.2.7.3), no gene assigned.
- ATP + CoA + Succinate <=> ADP + Phosphate + Succinyl-CoA in the cytosol. Succinate:CoA ligase (ADP-forming) (EC 6.2.1.4, 6.2.1.5), no gene assigned.
- NAD + L-Malate <=> NADH + Oxaloacetate + H+ in the cytosol. (S)-malate:NAD+ oxidoreductase (EC 1.1.1.37), no gene assigned.
- ATP + Pyruvate + H2CO3 <=> ADP + Phosphate + Oxaloacetate + H+ in the cytosol. Pyruvate:carbon-dioxide ligase (ADP-forming) (EC 6.4.1.1), no gene assigned.
- H2O + Acetyl-CoA + Oxaloacetate => CoA + H+ + Citrate in the cytosol. Citrate oxaloacetate-lyase ((pro-3S)-CH2COO- -> acetyl-CoA) (EC 2.3.3.1, 2.3.3.3, 4.1.3.7), no gene assigned.
- Citrate <=> H2O + cis-Aconitate in the cytosol. citrate hydro-lyase (EC 4.2.1.3, 4.2.1.4), no gene assigned.
- Isocitrate <=> H2O + cis-Aconitate in the cytosol. isocitrate hydro-lyase (EC 4.2.1.3), no gene assigned.
- L-Malate <=> H2O + Fumarate in the cytosol. (S)-Malate hydro-lyase (EC 4.2.1.2), no gene assigned.
- Succinate + Q <=> Fumarate + QH2 in the cytosol. Succinate:ubiquinone oxidoreductase (EC 1.3.5.1), no gene assigned.
- NADPH + H+ + Oxalosuccinate => NADP + Isocitrate in the cytosol. Isocitrate:NADP+ oxidoreductase (decarboxylating) (EC 1.1.1.42), no gene assigned.

Subsystem: Citrate cycle (TCA cycle)